Nicotinate and nicotinamide metabolism in Bacillus paramobilis
Subsystem of 2817477.3 (emmamglass/ProbioticsAndWomensHealth), a genome-scale metabolic model of Bacillus paramobilis. It holds 19 reactions and 47 genes.
The model file names no subsystems; reactions are grouped by the subsystem or pathway that their identifiers have in BiGG, VMH, KEGG or MetaCyc, so a group may be only a fragment of its pathway.
The model names genes by KEGG entries, such as halu:HUG12_00315. These are probably homologs, not this organism's own genes.

- 2,5-Dihydroxypyridine + O2 -> N-Formyl maleamic acid + H+ in the cytosol. 2,5-Dihydroxypyridine:Oxygen 5,6-Oxidoreductase (EC 1.13.11.9), encoded by halu:HUG12_00315.
- ATP + NAD <-> NADP + ADP + H+ in the cytosol. Rxnbwi-19.X (EC 2.7.1.23), encoded by bce:BC1199 or btc:CT43_CH4664.
- H2O + NAD -> AMP + 2 H+ + Nicotinamide ribonucleotide in the cytosol. NAD diphosphatase (EC 3.6.1.22, 3.6.1.9), encoded by gan:UMN179_00925 or amyb:BKN51_06500 or apel:CA267_016805 or mpa:MAP_3299c or ppn:Palpr_1463 or bhu:bhn_I2652.
- Nicotinamide ribonucleotide + ATP <-> NAD + PPi in the cytosol. Atp:Nicotinamide-Nucleotide Adenylyltransferase, Nucleus (EC 2.7.7.1, 2.7.7.18), encoded by clt:CM240_1495 or bwd:CT694_23290 or smf:Smon_0517 or mul:MUL_3692.
- H2O + Nicotinamide ribonucleotide <-> N-Ribosylnicotinamide + Phosphate in the cytosol. Nicotinamide ribonucleotide phosphohydrolase (EC 3.1.3.5), encoded by fpla:A4U99_16375 or bcg:BCG9842_B2091 or bcef:BcrFT9_03970 or ppol:X809_07520 or saal:L336_0365 or ban:BA_3162 or bana:BARAN1_0251 or bcg:BCG9842_B1027.
- H2O + N-Ribosylnicotinamide -> Nicotinamide + beta-D-Ribofuranose + H+ in the cytosol. N-ribosylnicotinamide ribohydrolase (EC 3.2.2.-, 3.2.2.1), encoded by btm:MC28_2700 or bthu:YBT1518_14800 or bwd:CT694_15405 or bwd:CT694_12655 or bcb:BCB4264_A5248 or bcr:BCAH187_A5283 or bcf:bcf_28005.
- H2O + Nicotinamide <-> NH3 + Niacin in the cytosol. Nicotinamidase (EC 3.5.1.19, 3.5.1.4), encoded by pyc:TQ32_05560 or ths:TES1_1647 or gac:GACE_1655 or top:TOPB45_0407 or dbr:Deba_1191 or vgo:GJW-30_1_04325 or aco:Amico_1249.
- PPi + Nicotinate ribonucleotide <-> Niacin + PRPP in the cytosol. Nicotinate Phosphoribosyltransferase (EC 2.4.2.11), encoded by aaxa:NCTC10138_01451 or bwd:CT694_25085 or bwd:CT694_03410.
- Nicotinate D-ribonucleoside + Phosphate <-> H+ + Niacin + Ribose 1-phosphate in the cytosol. Nicotinate D-ribonucleoside:orthophosphate ribosyltransferase (EC 2.4.2.1), encoded by olo:ADJ70_08330 or ban:BA_1483 or btm:MC28_3379.
- Phosphate + N-Ribosylnicotinamide <-> H+ + Nicotinamide + Ribose 1-phosphate in the cytosol. N-Ribosylnicotinamide:orthophosphate ribosyltransferase (EC 2.4.2.1), encoded by olo:ADJ70_08330 or ban:BA_1483 or btm:MC28_3379.
- ATP + N-Ribosylnicotinamide <-> ADP + H+ + Nicotinamide ribonucleotide in the cytosol. ATP:N-ribosylnicotinamide 5'-phosphotransferase (EC 2.7.1.22), encoded by smf:Smon_0517.
- H2O + Nicotinamide ribonucleotide <-> NH3 + Nicotinate ribonucleotide in the cytosol. Nicotinamide-D-ribonucleotide amidohydrolase (EC 3.5.1.42), encoded by btro:FJR70_12280.
- ATP + Nicotinate ribonucleotide -> PPi + Deamido-NAD in the cytosol. Atp:Nicotinamide-Nucleotide Adenylyltransferase, Nucleus (EC 2.7.7.1, 2.7.7.18), encoded by clt:CM240_1495 or bwd:CT694_23290 or smf:Smon_0517 or mul:MUL_3692.
- ATP + NH3 + Deamido-NAD -> NAD + PPi + AMP + 2 H+ in the cytosol. Nad(+) Synthetase (EC 6.3.1.5, 6.3.5.1), encoded by bcef:BcrFT9_01631.
- H2O + Deamido-NAD <-> AMP + 2 H+ + Nicotinate ribonucleotide in the cytosol. Deamino-NAD+ nucleotidohydrolase (EC 3.6.1.22, 3.6.1.9), encoded by gan:UMN179_00925 or amyb:BKN51_06500 or apel:CA267_016805 or mpa:MAP_3299c or ppn:Palpr_1463 or bhu:bhn_I2652.
- H2O + Nicotinate ribonucleotide -> Nicotinate D-ribonucleoside + Phosphate in the cytosol. Nicotinate D-ribonucleotide phosphohydrolase (EC 3.1.3.5), encoded by fpla:A4U99_16375 or bcg:BCG9842_B2091 or bcef:BcrFT9_03970 or ppol:X809_07520 or saal:L336_0365 or ban:BA_3162 or bana:BARAN1_0251 or bcg:BCG9842_B1027.
- Maleate + NH3 <-> Maleamate + H2O in the cytosol. Maleamate Amidohydrolase (EC 3.5.1.107), encoded by mamo:A6B35_16760.
- O2 + L-Aspartate -> Iminoaspartate + H2O2 in the cytosol. L-Aspartate Oxidase (EC 1.4.3.16), encoded by bwd:CT694_23770.
- Glycerone-phosphate + Iminoaspartate -> 2 H2O + Phosphate + H+ + Quinolinate in the cytosol. Quinolinate Synthase (EC 2.5.1.72), encoded by bcz:BCE33L4173 or saga:M5M_19155.

Genes: bcef:BcrFT9_01631, clt:CM240_1495, bwd:CT694_23290, smf:Smon_0517, mul:MUL_3692, aaxa:NCTC10138_01451, bwd:CT694_25085, bwd:CT694_03410, fpla:A4U99_16375, bcg:BCG9842_B2091, bcef:BcrFT9_03970, ppol:X809_07520, saal:L336_0365, ban:BA_3162, bana:BARAN1_0251, bcg:BCG9842_B1027, btm:MC28_2700, bthu:YBT1518_14800, bwd:CT694_15405, bwd:CT694_12655, bcb:BCB4264_A5248, bcr:BCAH187_A5283, bcf:bcf_28005, halu:HUG12_00315, bce:BC1199, btc:CT43_CH4664, pyc:TQ32_05560, ths:TES1_1647, gac:GACE_1655, top:TOPB45_0407, dbr:Deba_1191, vgo:GJW-30_1_04325, aco:Amico_1249, gan:UMN179_00925, amyb:BKN51_06500, apel:CA267_016805, mpa:MAP_3299c, ppn:Palpr_1463, bhu:bhn_I2652, btro:FJR70_12280, mamo:A6B35_16760, olo:ADJ70_08330, ban:BA_1483, btm:MC28_3379, bwd:CT694_23770, bcz:BCE33L4173, saga:M5M_19155